brassinosteroid biosynthesis II

Organism: Theobroma cacao
Source: CocoaCyc enzyme list, placed on PMN pathways by enzyme name (computationally predicted pathway/genome database)

Reaction steps:
1. campesterol => campest-4-en-3β-ol (EC 5.3.3.1; RXN-709)
   no enzyme is linked to this step in the database
2. campest-4-en-3β-ol + NAD+ => campest-4-en-3-one + NADH + H+ (EC 1.1.1.357; RXN-710)
   no enzyme is linked to this step in the database
3. H+ + campest-4-en-3-one + dioxygen + NADPH => (22α)-hydroxy-campest-4-en-3-one + H2O + NADP+ (EC 1.14.13; RXN-4231)
   enzyme: campest-4-en-3-one hydroxylase, encoded by Thecc.01G201200, Thecc.01G036900, Thecc.04G021700
4. H+ + campesterol + dioxygen + NADPH => (22α)-hydroxy-campesterol + H2O + NADP+ (EC 1.14.13; RXN-4225)
   enzyme: campesterol,NADPH:oxygen oxidoreductase, encoded by Thecc.01G201200, Thecc.01G036900, Thecc.04G021700
5. (22α)-hydroxy-campesterol + an oxidized electron carrier => (22α)-hydroxy-campest-4-en-3-one + a reduced two electron carrier (EC 1.1.99; RXN-4226)
   no enzyme is linked to this step in the database
6. H+ + (22α)-hydroxy-campest-4-en-3-one + NADPH => (22S,24R)-22-hydroxy-5α-ergostan-3-one + NADP+ (EC 1.3.1; RXN-4229)
   no enzyme is linked to this step in the database
   follows step 3
7. H+ + campest-4-en-3-one + NADPH => (5α)-campestan-3-one + NADP+ (EC 1.3.1; RXN-711)
   no enzyme is linked to this step in the database
   follows step 2
8. H+ + (5α)-campestan-3-one + dioxygen + NADPH => (22S,24R)-22-hydroxy-5α-ergostan-3-one + H2O + NADP+ (EC 1.14.13; RXN-4230)
   no enzyme is linked to this step in the database
9. (22S,24R)-22-hydroxy-5α-ergostan-3-one + a reduced two electron carrier => 6-deoxocathasterone + an oxidized electron carrier (EC 1.1; RXN-4228)
   no enzyme is linked to this step in the database
   follows step 6
10. (5α)-campestan-3-one + a reduced two electron carrier => campestanol + an oxidized electron carrier (EC 1.1; RXN-712)
   no enzyme is linked to this step in the database
   follows step 7
11. H+ + campestanol + dioxygen + NADPH => 6-deoxocathasterone + H2O + NADP+ (EC 1.14.13; RXN-773)
   enzyme: campestanol hydroxylase, encoded by Thecc.01G201200, Thecc.01G036900, Thecc.04G021700
12. 6-deoxocathasterone + dioxygen + a reduced two electron carrier => 6-deoxoteasterone + H2O + an oxidized electron carrier (EC 1.14.99; RXN-774)
   enzyme: 6-deoxocathasterone hydroxylase, encoded by Thecc.10G020100
   follows step 9
13. 6-deoxoteasterone + an oxidized electron carrier => 3-dehydro-6-deoxoteasterone + a reduced two electron carrier (EC 1.1; RXN-775)
   no enzyme is linked to this step in the database
14. (22S,24R)-22-hydroxy-5α-ergostan-3-one + dioxygen + NADPH + H+ => 3-dehydro-6-deoxoteasterone + NADP+ + H2O (EC 1.14.13.112; RXN-11101)
   enzyme: (22S)-22-hydroxy-5alpha-campestan-3-one C-23 hydroxylase, encoded by Thecc.01G026400, Thecc.06G109200
   follows step 6
15. H+ + (22α)-hydroxy-campest-4-en-3-one + NADPH + dioxygen => (22R,23R)-22,23-dihydroxy-campest-4-en-3-one + NADP+ + H2O (EC 1.14.13; RXN-11530)
   enzyme: (22S)-22-hydroxy-campest-4-en-3-one C-23 hydroxylase, encoded by Thecc.01G026400, Thecc.06G109200
   follows step 5
16. H+ + (22α)-hydroxy-campesterol + NADPH + dioxygen => (22R,23R)-22,23-dihydroxycampesterol + NADP+ + H2O (EC 1.14.13; RXN-11529)
   enzyme: (22S)-22-hydroxy-campesterol C-23 hydroxylase, encoded by Thecc.01G026400, Thecc.06G109200
   follows step 4
17. (22R,23R)-22,23-dihydroxycampesterol + an oxidized electron carrier => (22R,23R)-22,23-dihydroxy-campest-4-en-3-one + a reduced two electron carrier (EC 1.1.99; RXN-11533)
   no enzyme is linked to this step in the database
18. (22R,23R)-22,23-dihydroxy-campest-4-en-3-one + a reduced two electron carrier => 3-dehydro-6-deoxoteasterone + an oxidized electron carrier (EC 1.1; RXN-11534)
   no enzyme is linked to this step in the database
   follows step 15
19. 3-dehydro-6-deoxoteasterone + a reduced two electron carrier => 6-deoxotyphasterol + an oxidized electron carrier (EC 1.1; RXN-776)
   no enzyme is linked to this step in the database
   follows step 14, 13
20. a reduced two electron carrier + (22S,24R)-22-hydroxy-5α-ergostan-3-one => 3-epi-6-deoxocathasterone + an oxidized electron carrier (EC 1.1.99; RXN-11532)
   no enzyme is linked to this step in the database
   follows step 6
21. H+ + 3-epi-6-deoxocathasterone + NADPH + dioxygen => 6-deoxotyphasterol + NADP+ + H2O (EC 1.14.13; RXN-11531)
   enzyme: 3-epi-6-deoxocathasterone C-23 hydroxylase, encoded by Thecc.01G026400, Thecc.06G109200

Genes (6): Thecc.01G201200, Thecc.01G036900, Thecc.04G021700, Thecc.10G020100, Thecc.01G026400, Thecc.06G109200

Identifier: PWY-2582
Synonyms: brassinosteroid biosynthesis - C-22 oxidation branch
Pathway class: Brassinosteroid Biosynthesis
Part of: superpathway of C28 brassinosteroid biosynthesis
Linked pathways: 6-deoxotyphasterol -> brassinosteroid biosynthesis I
Evidence in the reference record: experimental
References: PMID 10377996, 12376657, 17138693

Summary (from the reference record of this pathway):
Brassinosteroids are steroidal hormones that regulate the growth and development of plants. Brassinosteroids are C27, C28 and C29 steroids depending on their C-24 alkyl substituents. More than 50 free, naturally occurring brassinosteroids have been identified in plants, of which brassinolide (BL) is the most biologically active C28, and together with its C28 congeners, is distributed widely in the plant kingdom [PMID 15012241]. The biosynthesis pathway of brassinolide was initially elucidated using cultured Catharanthus roseus cells. Extensive metabolic studies suggested parallel-branched brassinolide pathways, namely the early and late C-6 oxidation pathways [PMID 14502988]. It has been proposed that the late C-6 oxidation pathway plays a predominant role in the light, whereas the early C-6 oxidation pathway is dominant in the dark (see brassinosteroid biosynthesis I) [PMID 10982435]. Recent studies suggest that there is a crosstalk between these parallel pathways, implying that they are not totally autonomous. The operation of an early C-22 oxidation branch of the brassinosteroid biosynthetic pathway has also been demonstrated [PMID 12376657]. The existence of this alternative biosynthesis branch has been postulated from the study of the Arabidopsis thaliana sax1 and det2 mutants. This novel bypass pathway is composed of C22-hydroxylated compounds. The sax1 phenotype could be rescued by application of synthetic 22α-hydroxy-campest-4-en-3-one and 22α-hydroxy-5α-campestan-3-one. These compounds have since been detected in planta [PMID 12376657, 11489171]. This C22α-hydroxy pathway seems to be active in the dark as, under those conditions, its compounds can also phenotypically restore dwf4 and det2 [PMID 10377996]. The Arabidopsis DWF4 which encodes a CYP90B1 monooxygenase was subsequently cloned. In vitro kinetic analysis showed that the Km value for campesterol was 9 times lower than that for campestanol, and that the catalytic efficiency (Kcat/Km) for campesterol was 325 times higher than that for campestanol [PMID 16460510]. In Arabidopsis seedlings, the concentration of campesterol was found to be 58 times higher than that of campestanol. Taken together it suggests that campesterol is the major substrate of CYP90B1 and that the C-22 hydroxylation branch is the main route of brassinosteroid biosynthesis in plants (at least in Arabidopsis) [PMID 16460510]. Additional shortcuts by C-23 hydroxylation have also been detected recently [PMID 17138693].
